Cell cycle - Caulobacter - Ruegeria conchae
KEGG pathway rcon04112
Organism: Ruegeria conchae (Prokaryotes > Bacteria > Alphaproteobacteria > Ruegeria)
Derived from the reference map by orthology, which does not show that the pathway is active here.
Class: Cellular Processes > Cell growth and death

## Interactions and regulation (reference wiring, genes placed by orthology)
- Key: -> activation, -| inhibition, => induced expression, =| repressed expression, --- binding, -+- dissociation, ..> indirect effect, -/- lost interaction, ... state change.
- dnaA => K3740_09560 [dnaB]
- K3740_08870 [cckA] -> K3740_08440 [chpT] (phosphorylation)
- K3740_08440 [chpT] -> K3740_08145 [ctrA] (phosphorylation)
- K3740_08145 [ctrA] => K3740_05335 [ftsQ]; ftsZ; ftsA; ftsW; K3740_05300 [murG]; K3740_15995 [ccrM]; K3740_00505 [flp]/K3740_14045 [flp]/K3740_14050 [flp]; K3740_11855 [pleD]
- lon -| K3740_15995 [ccrM]
- the complex of K3740_12500 [clpP] + clpX -| K3740_08145 [ctrA]

## Genes
- lon (K3740_07700): endopeptidase La [K01338; EC 3.4.21.53]
- K3740_12500: ATP-dependent Clp protease proteolytic subunit [K01358; EC 3.4.21.92]
- dnaA (K3740_00005): chromosomal replication initiator protein DnaA [K02313]
- K3740_09560: replicative DNA helicase [K02314; EC 5.6.2.3]
- K3740_11855: diguanylate cyclase [K02488; EC 2.7.7.65]
- K3740_05300: UDP-N-acetylglucosamine--N-acetylmuramyl-(pentapeptide) pyrophosphoryl-undecaprenol N-acetylglucosamine transferase [K02563; EC 2.4.1.227]
- K3740_00505: Flp family type IVb pilin [K02651]
- K3740_14045: hypothetical protein [K02651]
- K3740_14050: hypothetical protein [K02651]
- ftsZ (K3740_05350): cell division protein FtsZ [K03531]
- clpX (K3740_12495): ATP-dependent Clp protease ATP-binding subunit ClpX [K03544]
- ftsW (K3740_05295): putative lipid II flippase FtsW [K03588; EC 2.4.99.28]
- K3740_05335: cell division protein FtsQ/DivIB [K03589]
- ftsA (K3740_05340): cell division protein FtsA [K03590]
- rseP (K3740_08095): RIP metalloprotease RseP [K11749; EC 3.4.24.-]
- K3740_15995: site-specific DNA-methyltransferase [K13581; EC 2.1.1.72]
- K3740_08145: response regulator transcription factor [K13584]
- K3740_08870: response regulator [K13587; EC 2.7.13.3]
- K3740_08440: histidine phosphotransferase [K13588]
